EMBL GEMs Solibacillus silvestris DSM 12223: Glyoxylate and dicarboxylate metabolism
Organism: Solibacillus silvestris DSM 12223
4 reactions and 7 genes.
The model file names no subsystems; reactions are grouped by the subsystem or pathway that their identifiers have in BiGG, VMH, KEGG or MetaCyc, so a group may be only a fragment of its pathway.

1. Glycolate oxidase (GLYCTO1), EC 1.1.3.15
   Glycolate + O2 -> Glyoxylate + Hydrogen peroxide  (cytosol)
   Genes: WP_008406031.1

2. Glyoxylate oxidase (GLXO1)
   Glyoxylate + H2O + NAD+ -> 2 H+ + NADH + Oxalate  (cytosol)
   Genes: WP_008403941.1 or WP_008404137.1 or WP_008405050.1 or WP_008407036.1

3. Serine-glyoxilate aminotransferase (SPT_syn), EC 2.6.1.45
   Glyoxylate + L-Serine <-> Glycine + Hydroxypyruvate  (cytosol)
   Genes: WP_008407411.1

4. Glycine oxidase (GLYO1), EC 1.4.3.19, 1.4.3.3
   Glycine + H2O + O2 -> Glyoxylate + Hydrogen peroxide + Ammonium  (cytosol)
   Genes: WP_008405905.1